Organism: Plasmodium chabaudi chabaudi. Proteins placed by automatic annotation (unreviewed entries).

Sub-pathway: D-glyceraldehyde 3-phosphate and glycerone phosphate from D-glucose
Step 1 of 4: hexokinase (EC 2.7.1.1). Genes: PCHAS_1122400 (A0A077TQQ4)
  a D-hexose + ATP = a D-hexose 6-phosphate + ADP + H(+) [RHEA:22740]
  D-fructose + ATP = D-fructose 6-phosphate + ADP + H(+) [RHEA:16125]
Step 2 of 4: glucose-6-phosphate isomerase (EC 5.3.1.9). Genes: pgi (PCHAS_1009700, A0A077YEH7)
  alpha-D-glucose 6-phosphate = beta-D-fructose 6-phosphate [RHEA:11816]
Step 3 of 4: 6-phosphofructokinase (EC 2.7.1.11); diphosphate--fructose-6-phosphate 1-phosphotransferase (EC 2.7.1.90). Genes: PCHAS_0816700 (A0A4V0K750)
  beta-D-fructose 6-phosphate + ATP = beta-D-fructose 1,6-bisphosphate + ADP + H(+) [RHEA:16109]
  beta-D-fructose 6-phosphate + diphosphate = beta-D-fructose 1,6-bisphosphate + phosphate + H(+) [RHEA:13613]
Step 4 of 4: fructose-bisphosphate aldolase (EC 4.1.2.13). Genes: PCHAS_1311800 (A0A077TSG3)
  beta-D-fructose 1,6-bisphosphate = D-glyceraldehyde 3-phosphate + dihydroxyacetone phosphate [RHEA:14729]

Sub-pathway: D-glyceraldehyde 3-phosphate from glycerone phosphate
Step 1 of 1: triose-phosphate isomerase (EC 5.3.1.1). Genes: PCHAS_0806800 (A0A4V0K6G2), PCHAS_1307000 (A0A4V0KAB6)
  D-glyceraldehyde 3-phosphate = dihydroxyacetone phosphate [RHEA:18585]

Sub-pathway: pyruvate from D-glyceraldehyde 3-phosphate
Step 1 of 5: glyceraldehyde-3-phosphate dehydrogenase (phosphorylating) (EC 1.2.1.12); glyceraldehyde-3-phosphate dehydrogenase (NAD(P)(+)) (phosphorylating) (EC 1.2.1.59). Genes: PCHAS_1329700 (A0A077TNY1)
  D-glyceraldehyde 3-phosphate + phosphate + NAD(+) = (2R)-3-phospho-glyceroyl phosphate + NADH + H(+) [RHEA:10300]
Step 2 of 5: phosphoglycerate kinase (EC 2.7.2.3). Genes: PCHAS_0823700 (A0A077TQ12)
  (2R)-3-phosphoglycerate + ATP = (2R)-3-phospho-glyceroyl phosphate + ADP [RHEA:14801]
Step 4 of 5: phosphopyruvate hydratase (EC 4.2.1.11). Genes: PCHAS_1215000 (A0A077TRU4)
  (2R)-2-phosphoglycerate = phosphoenolpyruvate + H2O [RHEA:10164]
Step 5 of 5: pyruvate kinase (EC 2.7.1.40). Genes: PCHAS_1125100 (A0A077TN68)
  pyruvate + ATP = phosphoenolpyruvate + ADP + H(+) [RHEA:18157]

Not placed at a step:
Other members. Genes: PCHAS_0520200 (A0A4V0K3R0), PCHAS_0924500 (A0A4V0K770)

Pathway: glycolysis (carbohydrate degradation) in Plasmodium chabaudi chabaudi.
